Organism: Punica granatum
Source: MapMan bin assignment (PLAZA 5.0)

UFM1-specific protease (1):
PGR083G2177

MapMan bin: Protein homeostasis > ubiquitin-proteasome system > ubiquitin-fold protein deconjugation > UFM deconjugation
Identifier: 19.2.3.4
Parent bin: Protein homeostasis > ubiquitin-proteasome system > ubiquitin-fold protein deconjugation
Child terms with annotated genes: Protein homeostasis > ubiquitin-proteasome system > ubiquitin-fold protein deconjugation > UFM deconjugation > UFM1-specific protease (1)
